Molybdopterin biosynthesis in Actinomadura kijaniata

Class: Cofactor biosynthesis. Proteins placed by automatic annotation (unreviewed entries).

Member: molybdopterin molybdotransferase (EC 2.10.1.1). Genes: HNR61_008751 (A0A7W3LZI4)
  adenylyl-molybdopterin + molybdate = Mo-molybdopterin + AMP + H(+) [RHEA:35047]
Member: GTP 3',8-cyclase (EC 4.1.99.22). Genes: moaA (HNR61_007010, A0A7W3LVY3)
  GTP + AH2 + S-adenosyl-L-methionine = (8S)-3',8-cyclo-7,8-dihydroguanosine 5'-triphosphate + 5'-deoxyadenosine + L-methionine + A + H(+) [RHEA:49576]
Member: cyclic pyranopterin monophosphate synthase (EC 4.6.1.17). Genes: moaC (HNR61_008752, A0A7W3LZ75)
  (8S)-3',8-cyclo-7,8-dihydroguanosine 5'-triphosphate = cyclic pyranopterin phosphate + diphosphate [RHEA:49580]
Other members. Genes: HNR61_008754 (A0A7W3LZ83)
